# RNA polymerase - Aspergillus fumigatus
KEGG pathway afm03020
Organism: Aspergillus fumigatus (Eukaryotes > Fungi > Ascomycetes > Eurotiomycetes)
Projected from a reference pathway through KEGG orthologs, so not all of it need apply to this organism.
Class: Genetic Information Processing > Transcription

[Genes]
* AFUA_7G01920: DNA-dependent RNA polymerase II RPB140 [K03010; EC 2.7.7.6]
* AFUA_1G14680: DNA-dependent RNA polymerase II largest subunit, putative [K03006; EC 2.7.7.6]
* AFUA_2G13090: RNA polymerase II subunit 3 [K03011]
* AFUA_7G03860: DNA-directed RNA polymerase II subunit RPB11a [K03008]
* AFUA_3G08040: polymerase (RNA) II (DNA directed) polypeptide D [K03012]
* AFUA_8G05300: RNA polymerase II subunit 7 [K03015]
* AFUA_2G08540: DNA directed RNA polymerase II 15 kDa subunit [K03017]
* AFUA_1G02460: DNA-directed RNA polymerase III, beta subunit [K03021; EC 2.7.7.6]
* AFUA_3G14370: DNA-directed RNA polymerase III largest subunit, putative [K03018; EC 2.7.7.6]
* AFUA_6G04610: DNA-directed RNA polymerase I and III 14 KDA polypeptide [K03020]
* AFUA_2G13720: DNA-directed RNA polymerase I and III subunit Rpc40, putative [K03027]
* AFUA_5G04200: DNA directed RNA polymerase III subunit Rpc82 [K03023]
* AFUA_2G16170: DNA-directed RNA polymerase III RPC4 [K03026]
* AFUA_7G01850: DNA-directed RNA polymerase III subunit Rpc34 [K03025]
* AFUA_5G07270: hypothetical protein [K03024]
* AFUA_8G04350: DNA-directed RNA polymerase III subunit 22.9 kDa, putative [K03022]
* AFUA_1G06380: RNA polymerase III subunit C11 [K03019]
* AFUA_6G08300: DNA-directed RNA polymerase I subunit beta (Rpa2), putative [K03002; EC 2.7.7.6]
* AFUA_1G13900: DNA-directed RNA polymerase I subunit (Rpa190), putative [K02999; EC 2.7.7.6]
* AFUA_2G05480: DNA-directed RNA polymerase I 13.1 kDa polypeptide, putative [K03000]
* AFUA_5G10620: histone-like transcription factor [K03004]
* AFUA_7G02080: RNA polymerase I subunit Rpa43 [K03004]
* AFUA_5G06280: hypothetical protein [K03005]
* AFUA_1G14110: RNA polymerase subunit [K03013]
* AFUA_1G05160: DNA-directed RNA polymerase I, II, and III subunit Rpb6 [K03014]
* AFUA_5G11120: DNA-directed RNA polymerases i, ii, and iii 145 kDa polypeptide [K03016]
* AFUA_4G11970: metallothionein-I gene transcription activator [K03009]
* AFUA_7G02620: DNA-directed RNA polymerases N/8 kDa subunit superfamily [K03007]
